A KEGG organism pathway
Organism: Cnuibacter physcomitrellae (Prokaryotes > Bacteria > Actinomycetota > Cnuibacter)
Projected from a reference pathway through KEGG orthologs, so not all of it need apply to this organism.

Reaction sequence 1 (genes listed for only part of it):
1. Phosphoenolpyruvate + D-Erythrose 4-phosphate => 2-Dehydro-3-deoxy-D-arabino-heptonate 7-phosphate. Phosphoenolpyruvate + D-Erythrose 4-phosphate + H2O <=> 2-Dehydro-3-deoxy-D-arabino-heptonate 7-phosphate + Orthophosphate (R01826, EC 2.5.1.54). Catalysed by 3-deoxy-7-phosphoheptulonate synthase: B5808_07875.
2. 2-Dehydro-3-deoxy-D-arabino-heptonate 7-phosphate => 3-Dehydroquinate. 2-Dehydro-3-deoxy-D-arabino-heptonate 7-phosphate <=> 3-Dehydroquinate + Orthophosphate (R03083, EC 4.2.3.4). Catalysed by 3-dehydroquinate synthase: B5808_09400.
3. 3-Dehydroquinate <=> 3-Dehydroshikimate. 3-Dehydroquinate <=> 3-Dehydroshikimate + H2O (R03084, EC 4.2.1.10). Catalysed by 3-dehydroquinate dehydratase II: B5808_09395, B5808_14785.
4. 3-Dehydroshikimate <=> Shikimate. Reaction R02413. No gene is listed for this step.
5. Shikimate => Shikimate 3-phosphate. ATP + Shikimate <=> ADP + Shikimate 3-phosphate (R02412, EC 2.7.1.71). Catalysed by shikimate kinase: B5808_09405.
6. Shikimate 3-phosphate <=> 5-O-(1-Carboxyvinyl)-3-phosphoshikimate. Phosphoenolpyruvate + Shikimate 3-phosphate <=> Orthophosphate + 5-O-(1-Carboxyvinyl)-3-phosphoshikimate (R03460, EC 2.5.1.19). Catalysed by 3-phosphoshikimate 1-carboxyvinyltransferase: B5808_10625.
7. 5-O-(1-Carboxyvinyl)-3-phosphoshikimate => Chorismate. 5-O-(1-Carboxyvinyl)-3-phosphoshikimate <=> Chorismate + Orthophosphate (R01714, EC 4.2.3.5). Catalysed by chorismate synthase: B5808_09410.

Reaction sequence 2:
1. Chorismate => Anthranilate. Chorismate + Ammonia <=> Anthranilate + Pyruvate + H2O (R00985, EC 4.1.3.27). Catalysed by anthranilate synthase component I: B5808_09275. Alternatively: Chorismate + L-Glutamine <=> Anthranilate + Pyruvate + L-Glutamate (R00986, EC 4.1.3.27). Catalysed by anthranilate synthase component I: B5808_09275.
2. Anthranilate <=> N-(5-Phospho-D-ribosyl)anthranilate. N-(5-Phospho-D-ribosyl)anthranilate + Diphosphate <=> Anthranilate + 5-Phospho-alpha-D-ribose 1-diphosphate (R01073, EC 2.4.2.18). Catalysed by anthranilate phosphoribosyltransferase: B5808_08065.
3. N-(5-Phospho-D-ribosyl)anthranilate <=> 1-(2-Carboxyphenylamino)-1-deoxy-D-ribulose 5-phosphate (R03509, EC 5.3.1.24). Catalysed by phosphoribosylanthranilate isomerase: B5808_18295; phosphoribosyl isomerase A: B5808_06870.
4. 1-(2-Carboxyphenylamino)-1-deoxy-D-ribulose 5-phosphate <=> Indoleglycerol phosphate. 1-(2-Carboxyphenylamino)-1-deoxy-D-ribulose 5-phosphate <=> Indoleglycerol phosphate + CO2 + H2O (R03508, EC 4.1.1.48). Catalysed by indole-3-glycerol phosphate synthase: B5808_09260.
5. Indoleglycerol phosphate <=> L-Tryptophan. L-Serine + Indoleglycerol phosphate <=> L-Tryptophan + D-Glyceraldehyde 3-phosphate + H2O (R02722, EC 4.2.1.20). Catalysed by tryptophan synthase alpha chain: B5808_09250; tryptophan synthase beta chain: B5808_09255.

Reaction sequence 3:
1. Chorismate <=> Prephenate (R01715, EC 5.4.99.5). Catalysed by chorismate mutase: B5808_16260; chorismate mutase: B5808_15850.
2. Prephenate => Phenylpyruvate. Prephenate <=> Phenylpyruvate + H2O + CO2 (R01373, EC 4.2.1.51). Catalysed by prephenate dehydratase: B5808_03075.
3. Phenylpyruvate <=> L-Phenylalanine. L-Phenylalanine + 2-Oxoglutarate <=> Phenylpyruvate + L-Glutamate (R00694, EC 2.6.1.1, 2.6.1.9). Catalysed by aspartate aminotransferase: B5808_14085, B5808_18580; histidinol-phosphate aminotransferase: B5808_06855, B5808_18875.

Further reactions:
  3-(4-Hydroxyphenyl)pyruvate <=> L-Tyrosine. L-Tyrosine + 2-Oxoglutarate <=> 3-(4-Hydroxyphenyl)pyruvate + L-Glutamate (R00734, EC 2.6.1.1, 2.6.1.9). Catalysed by aspartate aminotransferase: B5808_14085, B5808_18580; histidinol-phosphate aminotransferase: B5808_06855, B5808_18875.
  L-Arogenate => L-Phenylalanine. L-Arogenate <=> L-Phenylalanine + H2O + CO2 (R00691, EC 4.2.1.51). Catalysed by prephenate dehydratase: B5808_03075.
  Indoleglycerol phosphate <=> Indole. Indoleglycerol phosphate <=> Indole + D-Glyceraldehyde 3-phosphate (R02340, EC 4.2.1.20). Catalysed by tryptophan synthase alpha chain: B5808_09250; tryptophan synthase beta chain: B5808_09255.
  Indole => L-Tryptophan. L-Serine + Indole <=> L-Tryptophan + H2O (R00674, EC 4.2.1.20). Catalysed by tryptophan synthase alpha chain: B5808_09250; tryptophan synthase beta chain: B5808_09255.

Name of this pathway: Phenylalanine, tyrosine and tryptophan biosynthesis - Cnuibacter physcomitrellae
KEGG pathway cphy00400
Class: Metabolism > Amino acid metabolism
